Pentose and glucuronate interconversions - Streptococcus equinus
KEGG pathway seqi00040
Organism: Streptococcus equinus (Prokaryotes > Bacteria > Bacilli > Streptococcus)
Projected from a reference pathway through KEGG orthologs, so not all of it need apply to this organism.
Only part of this genome's gene assignments is listed here.
Class: Metabolism > Carbohydrate metabolism

## Reactions
- D-Glucose 1-phosphate => UDP-glucose. UTP + D-Glucose 1-phosphate <=> Diphosphate + UDP-glucose (R00289, EC 2.7.7.9). Catalysed by UTP--glucose-1-phosphate uridylyltransferase: galU (A6J79_02075).
- D-Ribulose 5-phosphate <=> D-Xylulose 5-phosphate (R01529, EC 5.1.3.1). Catalysed by ribulose-phosphate 3-epimerase: rpe (A6J79_01785).
